Fatty acid beta-oxidation in Kribbella sindirgiensis

Class: Lipid metabolism. Proteins placed by automatic annotation (unreviewed entries).

Member: 3-hydroxyacyl-CoA dehydrogenase (EC 1.1.1.35). Genes: E0H50_36465 (A0A4R0I0Z9), E0H50_36125 (A0A4R0I5Q2)
  a (3S)-3-hydroxyacyl-CoA + NAD(+) = a 3-oxoacyl-CoA + NADH + H(+) [RHEA:22432]
